# Integrated stress response (ISR) signaling pathway - Pseudoalteromonas lipolytica
KEGG pathway pdj04156
Organism: Pseudoalteromonas lipolytica (Prokaryotes > Bacteria > other Gammaproteobacteria > Pseudoalteromonas)
Projected from a reference pathway through KEGG orthologs, so not all of it need apply to this organism.
Class: Cellular Processes > Cell growth and death

[Genes]
htpG (D0907_10050): molecular chaperone HtpG [K04079]
D0907_00970: tRNA-Met [K14230]
D0907_00975: tRNA-Met [K14230]
D0907_00980: tRNA-Met [K14230]
D0907_02135: tRNA-Met [K14230]
D0907_05260: tRNA-Met [K14230]
D0907_10455: tRNA-Met [K14230]
D0907_10470: tRNA-Met [K14230]
dnaK (D0907_18015): molecular chaperone DnaK [K04043]
groL (D0907_15340): chaperonin GroEL [K04077; EC 5.6.1.7]
